1,2-propanediol degradation in Paenibacillus lutrae

Class: Polyol metabolism. Proteins placed by automatic annotation (unreviewed entries).

Member: phosphate propanoyltransferase (EC 2.3.1.222). Genes: pduL (EDM21_05995, A0A7X3JYH6)
  propanoyl-CoA + phosphate = propanoyl phosphate + CoA [RHEA:28046]
